Pathway: Homologous recombination - Parasalinivibrio latis
KEGG pathway plas03440
Organism: Parasalinivibrio latis (Prokaryotes > Bacteria > other Gammaproteobacteria > Parasalinivibrio)
The steps and any description are KEGG's general ones. This genome's genes are matched to them by orthology.
Only part of this genome's gene assignments is listed here.
Class: Genetic Information Processing > Replication and repair

Genes
pnp (NF212_14165): (GenBank) polyribonucleotide nucleotidyltransferase [K00962; EC 2.7.7.8]
ruvC (NF212_11625): crossover junction endodeoxyribonuclease RuvC [K01159; EC 3.1.21.10]
dnaG (NF212_14960): DNA primase [K02316; EC 2.7.7.101]
polA (NF212_16620): DNA polymerase I [K02335; EC 2.7.7.7]
dnaE (NF212_13620): DNA polymerase III subunit alpha [K02337; EC 2.7.7.7]
dnaN (NF212_00010): DNA polymerase III subunit beta [K02338; EC 2.7.7.7]
holB (NF212_10625): DNA polymerase III subunit delta' [K02341; EC 2.7.7.7]
dnaX (NF212_12180): DNA polymerase III subunit gamma/tau [K02343; EC 2.7.7.7]
priB (NF212_01625): primosomal replication protein N [K02686]
ruvB (NF212_11615): holliday junction DNA helicase RuvB [K03551; EC 5.6.2.4]
recA (NF212_02935): recombination protein RecA [K03553]
recD (NF212_03535): exodeoxyribonuclease V alpha subunit [K03581; EC 3.1.11.5]
recB (NF212_03530): exodeoxyribonuclease V beta subunit [K03582; EC 3.1.11.5]
recC (NF212_03520): exodeoxyribonuclease V gamma subunit [K03583; EC 3.1.11.5]
recO (NF212_02725): DNA repair protein RecO (recombination protein O) [K03584]
recF (NF212_00015): DNA replication and repair protein RecF [K03629]
recN (NF212_03790): DNA repair protein RecN (Recombination protein N) [K03631]
recQ (NF212_16645): ATP-dependent DNA helicase RecQ [K03654; EC 5.6.2.4]
recG (NF212_00535): ATP-dependent DNA helicase RecG [K03655; EC 5.6.2.4]
uvrD (NF212_16665): ATP-dependent DNA helicase UvrD/PcrA/SRS2 [K03657; EC 5.6.2.4]
priA (NF212_00945): primosomal protein N' (replication factor Y) (superfamily II helicase) [K04066; EC 5.6.2.4]
recJ (NF212_14410): single-stranded-DNA-specific exonuclease [K07462; EC 3.1.-.-]
